Gut microbiome atlas model msp_0459: Glycerophospholipid metabolism
Organism: unclassified Roseburia (metagenomic species pangenome msp_0459)
16 reactions.
The model file names no subsystems; reactions are grouped by the subsystem or pathway that their identifiers have in BiGG, VMH, KEGG or MetaCyc, so a group may be only a fragment of its pathway.

1. sn-Glycero-3-phosphocholine glycerophosphohydrolase (rxn00758), EC 3.1.4.2, 3.1.4.46
   H2O + Glycerophosphocholine -> Glycerol-3-phosphate + Choline  (cytosol)

2. sn-Glycerol-3-phosphate:(acceptor) 2-oxidoreductase (rxn00616), EC 1.1.99.5
   FAD + Glycerol-3-phosphate <-> Glycerone-phosphate + FADH2  (cytosol)

3. sn-Glycerol-3-phosphate:NAD+ 2-oxidoreductase (rxn00611), EC 1.1.1.8, 1.1.1.94, 1.1.1.261
   NADH + H+ + Glycerone-phosphate -> NAD + Glycerol-3-phosphate  (cytosol)

4. CDPdiacylglycerol:sn-glycerol-3-phosphate 3-phosphatidyltransferase (rxn06045), EC 2.7.8.5
   Glycerol-3-phosphate + CDP-diacylglycerol -> CMP + Phosphatidylglycerophosphate  (cytosol)

5. Phosphatidylglycerophosphate phosphohydrolase (rxn06080), EC 3.1.3.27
   H2O + Phosphatidylglycerophosphate -> Phosphate + H+ + Phosphatidylglycerol  (cytosol)

6. cardiolipin synthase (rxn07267), EC 2.7.8.-
   2 Phosphatidylglycerol <-> Glycerol + Cardiolipin  (cytosol)

7. sn-Glycerol-3-phosphate:NADP+ 2-oxidoreductase (rxn00612), EC 1.1.1.261, 1.1.1.94
   NADPH + H+ + Glycerone-phosphate -> NADP + Glycerol-3-phosphate  (cytosol)

8. sn-Glycero-3-phosphoethanolamine glycerophosphohydrolase (rxn01073), EC 3.1.4.2, 3.1.4.46
   H2O + Glycerophosphoethanolamine -> Glycerol-3-phosphate + Aminoethanol  (cytosol)

9. Ethanolamine ammonia-lyase (rxn00539), EC 4.3.1.7
   Aminoethanol -> NH3 + Acetaldehyde  (cytosol)

10. CTP:phosphatidate cytidyltransferase (rxn06043), EC 2.7.7.41
   CTP + 1,2-diacyl-sn-glycerol 3-phosphate <-> PPi + CDP-diacylglycerol  (cytosol)

11. S-Adenosyl-L-methionine:ethanolamine-phosphate N-methyltransferase (rxn01478), EC 2.1.1.103
   S-Adenosyl-L-methionine + Phosphoethanolamine -> S-Adenosyl-homocysteine + H+ + N-Methylethanolamine phosphate  (cytosol)

12. S-Adenosyl-L-methionine:phosphodimethylethanolamine (rxn04682), EC 2.1.1.103
   S-Adenosyl-homocysteine + H+ + Phosphocholine -> S-Adenosyl-L-methionine + Phosphodimethylethanolamine  (cytosol)

13. S-Adenosyl-L-methionine:methylethanolamine phosphate (rxn04681), EC 2.1.1.103
   S-Adenosyl-L-methionine + N-Methylethanolamine phosphate -> S-Adenosyl-homocysteine + H+ + Phosphodimethylethanolamine  (cytosol)

14. S-Adenosyl-L-methionine:phosphatidyl-N-methylethanolamine (rxn05970), EC 2.1.1.71
   S-Adenosyl-homocysteine + H+ + Lecithin -> S-Adenosyl-L-methionine + Phosphatidyl-N-dimethylethanolamine  (cytosol)

15. S-Adenosyl-L-methionine:phosphatidylethanolamine N-methyltransferase (rxn06091), EC 2.1.1.17
   S-Adenosyl-L-methionine + Phosphatidylethanolamine -> S-Adenosyl-homocysteine + H+ + Phosphatidyl-N-methylethanolamine  (cytosol)

16. S-Adenosyl-L-methionine:phosphatidyl-N-methylethanolamine (rxn06376), EC 2.1.1.71
   S-Adenosyl-L-methionine + Phosphatidyl-N-methylethanolamine <-> S-Adenosyl-homocysteine + Phosphatidyl-N-dimethylethanolamine  (cytosol)